Urate degradation in Novosphingobium sediminis

Class: Purine metabolism. Proteins placed by automatic annotation (unreviewed entries).

Sub-pathway: (S)-allantoin from urate
Step 3 of 3: 2-oxo-4-hydroxy-4-carboxy-5-ureidoimidazoline decarboxylase (EC 4.1.1.97). Genes: NSE01_24990 (A0A512AM23)
  5-hydroxy-2-oxo-4-ureido-2,5-dihydro-1H-imidazole-5-carboxylate + H(+) = (S)-allantoin + CO2 [RHEA:26301]
